# Ascorbate and aldarate metabolism - Saimiri boliviensis boliviensis (Bolivian squirrel monkey)
KEGG pathway sbq00053
Organism: Saimiri boliviensis boliviensis (Bolivian squirrel monkey) (Eukaryotes > Animals > Mammals > Primates)
Derived from the reference map by orthology, which does not show that the pathway is active here.
Class: Metabolism > Carbohydrate metabolism

Ascorbate biosynthesis, animals, glucose-1P => ascorbate (module M00129, partly present)
1) D-Glucose 1-phosphate => UDP-glucose. UTP + D-Glucose 1-phosphate <=> Diphosphate + UDP-glucose (R00289, EC 2.7.7.9). Catalysed by UTP--glucose-1-phosphate uridylyltransferase: UGP2 (101040416).
2) UDP-glucose => UDP-glucuronate. UDP-glucose + H2O + 2 NAD+ <=> UDP-glucuronate + 2 NADH + 2 H+ (R00286, EC 1.1.1.22). Catalysed by UDPglucose 6-dehydrogenase: UGDH (101036525).
3) UDP-glucuronate <=> beta-D-Glucuronoside. UDP-glucuronate + ROH <=> UDP + beta-D-Glucuronoside (R01383, EC 2.4.1.17). Catalysed by glucuronosyltransferase: UGT2A3 (101029159), UGT2B17 (101029477), 101030863, 101031379, 101031899, 101032210, 101032959, 101047290, 101047616, 101048262, 101048569, 104652745, 104652750.
4) beta-D-Glucuronoside => D-Glucuronate. H2O + beta-D-Glucuronoside <=> D-Glucuronate + Alcohol (R01478, EC 3.2.1.31). Catalysed by beta-glucuronidase: GUSB (101051207); klotho: KL (101029378).
5) D-Glucuronate <=> L-Gulonate. L-Gulonate + NADP+ <=> D-Glucuronate + NADPH + H+ (R01481, EC 1.1.1.2). Catalysed by alcohol dehydrogenase (NADP+): AKR1A1 (101054314).
6) L-Gulonate <=> L-Gulono-1,4-lactone. L-Gulono-1,4-lactone + H2O <=> L-Gulonate (R02933, EC 3.1.1.17). Catalysed by gluconolactonase: RGN (101038710).
7) L-Gulono-1,4-lactone => Ascorbate. Reaction R03184 then R00647 or R10053. No gene is listed for this step.

Further reactions
  myo-Inositol => D-Glucuronate. myo-Inositol + Oxygen <=> D-Glucuronate + H2O (R01184, EC 1.13.99.1). Catalysed by inositol oxygenase: MIOX (101042606).
  L-Galactose => L-Galactono-1,4-lactone. L-Galactose + NAD+ <=> L-Galactono-1,4-lactone + NADH + H+ (R07675, EC 1.1.1.122). Catalysed by D-threo-aldose 1-dehydrogenase: HSD17B14 (101038719).
  UDP-glucuronate => D-Glucuronate. UDP-glucuronate + H2O <=> UDP + D-Glucuronate (R08615, EC 2.4.1.17). Catalysed by glucuronosyltransferase: UGT2A3, UGT2B17, 101030863, 101031379, 101031899, 101032210, 101032959, 101047290, 101047616, 101048262, 101048569, 104652745, 104652750.
  D-Glucuronolactone <=> D-Glucarate. D-Glucuronolactone + NAD+ + 2 H2O <=> D-Glucarate + NADH + H+ (R02957, EC 1.2.1.3). Catalysed by aldehyde dehydrogenase (NAD+): ALDH16A1 (101041297), ALDH2 (101047165), ALDH1B1 (101051338), ALDH3A2 (101052360); aldehyde dehydrogenase family 9 member A1: ALDH9A1 (101041228); aldehyde dehydrogenase family 7 member A1: ALDH7A1 (101045920).
  2,5-Dioxopentanoate <=> 2-Oxoglutarate. 2,5-Dioxopentanoate + NADP+ + H2O <=> 2-Oxoglutarate + NADPH + H+ (R00264, EC 1.2.1.3). Catalysed by aldehyde dehydrogenase (NAD+): ALDH16A1, ALDH2, ALDH1B1, ALDH3A2.
